Benzoate Catabolism Pathway (benABCD Operon Activation) (SMP0536927)

Organism: Veillonella atypica ACS-049-V-Sch6
Category: Metabolite Pathway / Metabolic
Propagated by homology from SMP0290488

Summary
The benzoate catabolism pathway is a key metabolic pathway that allows bacteria to utilize benzoate as a carbon source and involves the conversion of benzoate into intermediates that can enter the citric acid cycle. The benABCD operon responsible contains 4 genes benA, benB, benC, benD. The operon is activated by the benM gene which encodes for a transcriptional regulator and is outside of this operon. This operon is activated in the presence of benzoate, which binds to the transcriptional regulator, enhancing its ability to bind the promoter and facilitate RNA polymerase recruitment, thus initiating transcription. benA encodes benzoate 1,2-dioxygenase alpha subunit, which is part of the enzyme complex that catalyzes the initial dioxygenation of benzoate to form catechol which enters the catechil ortho-cleavage pathway and eventually feeds the TCA cycle. benB encodes benzoate 1,2-dioxygenase beta subunit, which works in conjunction with BenA to catalyze the same reaction. benC encodes a reductase that reduces NAD to NADH which is required in the BenAB complex for the dioxygenation reaction to form dihydrodiol. benD encodes cis-1,2-dihydroxycyclohexa-3,5-diene-1-carboxylate dehydrogenase, which converts the intermediate product (dihydrodiol) into catechol. Additionally, the operon is influenced by benK and benP which are also outside of the operon and encode for membrane transporters involved in the uptake of benzoate into the cell.

Proteins
DNA-directed RNA polymerase subunit alpha; DNA-directed RNA polymerase subunit omega; Decarboxylase ; Kinase; Uncharacterized protein; Dihydroorotate dehydrogenase; 3-oxoacyl-[acyl-carrier-protein] reductase; RpoA

Genes in the diagram
benA, benB, benC, benD

Compounds and other labels in the diagram
Benzoic acid; Carboxylate; Catechol; cis,cis-Muconic acid; Electron; Glutaconyl-CoA; NAD; NADH; Oxidized ferredoxin; Phosphate; Promoter; Protein; Reduced ferredoxin